1-deoxy-D-xylulose 5-phosphate biosynthesis in Paracoccus lutimaris

Class: Metabolic intermediate biosynthesis. Proteins placed by automatic annotation (unreviewed entries).

Sub-pathway: 1-deoxy-D-xylulose 5-phosphate from D-glyceraldehyde 3-phosphate and pyruvate
Step 1 of 1: 1-deoxy-D-xylulose-5-phosphate synthase (EC 2.2.1.7). Genes: dxs (DFP89_12254, A0A368YID3)
  D-glyceraldehyde 3-phosphate + pyruvate + H(+) = 1-deoxy-D-xylulose 5-phosphate + CO2 [RHEA:12605]
